A KEGG organism pathway
Organism: Komagataeibacter saccharivorans (Prokaryotes > Bacteria > Alphaproteobacteria > Komagataeibacter)
The steps and any description are KEGG's general ones. This genome's genes are matched to them by orthology.

Reactions:
- 3-Chloro-2-methyldienelactone => 3-Chloro-2-methylmaleylacetate. 3-Chloro-2-methyldienelactone + H2O <=> 3-Chloro-2-methylmaleylacetate (R09220, EC 3.1.1.45). Catalysed by carboxymethylenebutenolidase: clcD_1 (CD178_00423), clcD_2 (CD178_02316).
- 2-Chloro-5-methyl-cis-dienelactone => 2-Chloro-5-methylmaleylacetate. 2-Chloro-5-methyl-cis-dienelactone + H2O <=> 2-Chloro-5-methylmaleylacetate (R09222, EC 3.1.1.45). Catalysed by carboxymethylenebutenolidase: clcD_1, clcD_2.

The pathway described above: Toluene degradation - Komagataeibacter saccharivorans
KEGG pathway ksc00623
Class: Metabolism > Xenobiotics biodegradation and metabolism
